Organism: Arabidopsis thaliana
Source: PlantRegMap

Targets with a motif in open or footprinted chromatin (74):
AT5G47260, AT5G42203, AT5G22680, NUFIP, AT5G52330, AT3G01360, AT5G63000, AT5G48657, AT5G47250, AT1G60130, APK2B, AT3G12965, AT1G18850, ANNAT4, AT5G02025, AT2G22270, BRL1, AT5G14730, PDE247, AT5G22690, AT5G60310, AT1G11710, AT2G36210, TET14, AT3G10770,
IBH1, AT5G42760, AT3G02468, AT5G66985, AT1G66660, TBL38, WRKY50, CAT2, PGM3, MAF5, APG10, AT2G37150, AT1G71740, AT4G34412, SAMDC, AT1G71730, AT2G36240, AT1G66430, AT2G37160, AT5G63010, SLK1, RPL3B, GTR1, AT4G34415, AT4G14970,
AT2G18840, AT2G32970, RIP3, AT4G22290, MSR1, AT2G01560, AT5G24740, AT5G18780, CFM2, ELF4-L1, GRX480, AT5G07740, AT1G14686, AGT2, AT3G48710, EXO70A2, AT1G19450, PAP10, AT1G74830, AT5G47590, UGT89B1, AT3G10780, alpha-ADR, BRXL4

Regulon: NAC012 targets
Transcription factor gene: AT1G32770
